UMP biosynthesis via de novo pathway in Thermosulfurimonas dismutans

Class: Pyrimidine metabolism. Proteins placed by automatic annotation (unreviewed entries).

Sub-pathway: (S)-dihydroorotate from bicarbonate
Step 1 of 3: carbamoyl-phosphate synthase (glutamine-hydrolyzing) (EC 6.3.5.5); glutaminase (EC 3.5.1.2). Genes: carA (TDIS_1473, A0A179D3Y5)
  hydrogencarbonate + L-glutamine + 2 ATP + H2O = carbamoyl phosphate + L-glutamate + 2 ADP + phosphate + 2 H(+) [RHEA:18633]
  L-glutamine + H2O = L-glutamate + NH4(+) [RHEA:15889]
Step 1 of 3: carbamoyl-phosphate synthase (glutamine-hydrolyzing) (EC 6.3.5.5); carbamoyl-phosphate synthase (ammonia) (EC 6.3.4.16). Genes: carB (TDIS_0627, A0A179D5T5)
  hydrogencarbonate + L-glutamine + 2 ATP + H2O = carbamoyl phosphate + L-glutamate + 2 ADP + phosphate + 2 H(+) [RHEA:18633]
  hydrogencarbonate + NH4(+) + 2 ATP = carbamoyl phosphate + 2 ADP + phosphate + 2 H(+) [RHEA:18029]
Step 2 of 3: aspartate carbamoyltransferase (EC 2.1.3.2). Genes: pyrB (TDIS_0402, A0A179D713)
  carbamoyl phosphate + L-aspartate = N-carbamoyl-L-aspartate + phosphate + H(+) [RHEA:20013]
Step 3 of 3: dihydroorotase (EC 3.5.2.3). Genes: pyrC (TDIS_0401, A0A179D7E7)
  (S)-dihydroorotate + H2O = N-carbamoyl-L-aspartate + H(+) [RHEA:24296]

Sub-pathway: UMP from orotate
Step 1 of 2: orotate phosphoribosyltransferase (EC 2.4.2.10). Genes: pyrE (TDIS_0474, A0A179D578)
  orotidine 5'-phosphate + diphosphate = orotate + 5-phospho-alpha-D-ribose 1-diphosphate [RHEA:10380]
Step 2 of 2: orotidine-5'-phosphate decarboxylase (EC 4.1.1.23). Genes: pyrF (TDIS_0549, A0A179D6H2)
  orotidine 5'-phosphate + H(+) = UMP + CO2 [RHEA:11596]

Not placed at a step:
Member. Genes: pyrD (TDIS_0271, A0A179D701)
  (S)-dihydroorotate + A = orotate + AH2 [RHEA:18073]
